EMBL GEMs Acetobacterium woodii DSM 1030: Lysine biosynthesis
Organism: Acetobacterium woodii DSM 1030
3 reactions and 2 genes.
The model file names no subsystems; reactions are grouped by the subsystem or pathway that their identifiers have in BiGG, VMH, KEGG or MetaCyc, so a group may be only a fragment of its pathway.

1. L-2,3,4,5-tetrahydrodipicolinate N2-acetyltransferase, EC 2.3.1.89
   Acetyl-CoA + H2O + 2,3,4,5-Tetrahydrodipicolinate → Coenzyme A + N-Acetyl-L-2-amino-6-oxopimelate  (cytosol)
   Genes: WP_014357644.1

2. E N-acetyl-L,L-diaminopimelate aminotransferase, EC 2.6.1.-
   L-Glutamate + N-Acetyl-L-2-amino-6-oxopimelate ⇌ 2-Oxoglutarate + N6-Acetyl-LL-2,6-diaminoheptanedioate  (cytosol)
   Genes: WP_014355745.1

3. N-acetyl-L,L-diaminopimelate deacetylase, EC 3.5.1.47
   H2O + N6-Acetyl-LL-2,6-diaminoheptanedioate ⇌ LL-2,6-Diaminoheptanedioate + Acetate  (cytosol)

Genes: WP_014355745.1, WP_014357644.1